Organism: Esox lucius. Proteins placed by automatic annotation (unreviewed entries).

Member: aldose 1-epimerase (EC 5.1.3.3). Genes: GALM (A0A3P8XHR9)
  alpha-D-glucose = beta-D-glucose [RHEA:10264]
  alpha-D-galactose = beta-D-galactose [RHEA:28675]
Member: hexokinase (EC 2.7.1.1); glucokinase (EC 2.7.1.2). Genes: HK1 (A0A3P8Y0X9)
  D-glucose + ATP = D-glucose 6-phosphate + ADP + H(+) [RHEA:17825]
  a D-hexose + ATP = a D-hexose 6-phosphate + ADP + H(+) [RHEA:22740]
Member: hexokinase (EC 2.7.1.1); glucokinase (EC 2.7.1.2). Genes: GCK (A0A3P8XD21), HK2 (A0A3P8XJZ1), HKDC1 (A0A3P9ABW5), HK1 (A0A6Q2Y744)
  D-glucose + ATP = D-glucose 6-phosphate + ADP + H(+) [RHEA:17825]
  a D-hexose + ATP = a D-hexose 6-phosphate + ADP + H(+) [RHEA:22740]
  D-fructose + ATP = D-fructose 6-phosphate + ADP + H(+) [RHEA:16125]
Member: hexokinase (EC 2.7.1.1); glucokinase (EC 2.7.1.2). Genes: GCK (A0A3P8XD26)
  D-glucose + ATP = D-glucose 6-phosphate + ADP + H(+) [RHEA:17825]
  a D-hexose + ATP = a D-hexose 6-phosphate + ADP + H(+) [RHEA:22740]
  D-fructose + ATP = D-fructose 6-phosphate + ADP + H(+) [RHEA:16125]
  D-mannose + ATP = D-mannose 6-phosphate + ADP + H(+) [RHEA:11028]

Pathway: hexose metabolism (carbohydrate metabolism) in Esox lucius.
